Pathway: Glycerophospholipid metabolism - Phragmites australis (common reed)
KEGG pathway paua00564
Organism: Phragmites australis (common reed) (Eukaryotes > Plants > Monocots > Grass family)
Genes are placed on KEGG's reference pathway by orthology. The organism may not use every step.
Class: Metabolism > Lipid metabolism

## Phosphatidylethanolamine (PE) biosynthesis, ethanolamine => PE (module M00092, complete in this genome)
1) Ethanolamine => Ethanolamine phosphate. ATP + Ethanolamine <=> ADP + Ethanolamine phosphate (R01468, EC 2.7.1.82). Catalysed by ethanolamine kinase: 133901727; choline/ethanolamine kinase: 133884732, 133898051, 133908612, 133908634, 133919379.
2) Ethanolamine phosphate => CDP-ethanolamine. CTP + Ethanolamine phosphate <=> Diphosphate + CDP-ethanolamine (R02038, EC 2.7.7.14). Catalysed by ethanolamine-phosphate cytidylyltransferase: 133894968, 133898927, 133900724, 133905002, 133906172.
3) CDP-ethanolamine => Phosphatidylethanolamine. CDP-ethanolamine + 1,2-Diacyl-sn-glycerol <=> CMP + Phosphatidylethanolamine (R02057, EC 2.7.8.1). Catalysed by ethanolaminephosphotransferase: 133918237, 133922814, 133930674.

## Phosphatidylcholine (PC) biosynthesis, choline => PC (module M00090, partly present)
1) Choline => Choline phosphate. ATP + Choline <=> ADP + Choline phosphate (R01021, EC 2.7.1.32). Catalysed by choline/ethanolamine kinase: 133884732, 133898051, 133908612, 133908634, 133919379.
2) Choline phosphate => CDP-choline. CTP + Choline phosphate <=> Diphosphate + CDP-choline (R01890, EC 2.7.7.15). Catalysed by choline-phosphate cytidylyltransferase: 133895931, 133907864, 133918450, 133922588.
3) CDP-choline => Phosphatidylcholine. Reaction R01321. No gene is listed for this step.

## Phosphatidylethanolamine (PE) biosynthesis, PA => PS => PE (module M00093, partly present)
1) Phosphatidate => CDP-diacylglycerol. CTP + Phosphatidate <=> Diphosphate + CDP-diacylglycerol (R01799, EC 2.7.7.41). Catalysed by phosphatidate cytidylyltransferase: 133896590, 133908780, 133918284, 133921187, 133922755.
2) CDP-diacylglycerol => Phosphatidylserine. Reaction R01800. No gene is listed for this step.
3) Phosphatidylserine => Phosphatidylethanolamine. Phosphatidylserine <=> Phosphatidylethanolamine + CO2 (R02055, EC 4.1.1.65). Catalysed by phosphatidylserine decarboxylase: 133909641, 133911332, 133929062.

## Further reactions
  Phosphatidyl-N-methylethanolamine => Phosphatidyl-N-dimethylethanolamine. S-Adenosyl-L-methionine + Phosphatidyl-N-methylethanolamine <=> S-Adenosyl-L-homocysteine + Phosphatidyl-N-dimethylethanolamine (R03424, EC 2.1.1.71). Catalysed by phosphatidyl-N-methylethanolamine N-methyltransferase: 133917989, 133920477.
  Phosphatidyl-N-dimethylethanolamine => Phosphatidylcholine. S-Adenosyl-L-methionine + Phosphatidyl-N-dimethylethanolamine <=> S-Adenosyl-L-homocysteine + Phosphatidylcholine (R01320, EC 2.1.1.71). Catalysed by phosphatidyl-N-methylethanolamine N-methyltransferase: 133917989, 133920477.
  Choline phosphate => Choline. Choline phosphate + H2O <=> Choline + Orthophosphate (R06871, EC 3.1.3.75). Catalysed by phosphoethanolamine/phosphocholine phosphatase: 133908621, 133919541.
  Phosphatidylcholine => Phosphatidate. Phosphatidylcholine + H2O <=> Phosphatidate + Choline (R01310, EC 3.1.4.4). Catalysed by phospholipase D1/2: 133884897, 133885129, 133890066, 133896565, 133897351, 133900424, 133901314, 133901915, 133903045, 133907867, 133914910, 133915041, 133915990, 133916942, 133918243, 133926986; phospholipase D3/4: 133883392.
  Phosphatidate => 1,2-Diacyl-sn-glycerol. Phosphatidate + H2O <=> 1,2-Diacyl-sn-glycerol + Orthophosphate (R02239, EC 3.1.3.4). Catalysed by phosphatidate phosphatase LPIN: 133884449, 133900514, 133929038; diacylglycerol diphosphate phosphatase / phosphatidate phosphatase: 133884788, 133895463, 133896086, 133897481, 133901689, 133918495.
  1,2-Diacyl-sn-glycerol => Phosphatidate. ATP + 1,2-Diacyl-sn-glycerol <=> ADP + Phosphatidate (R02240, EC 2.7.1.107). Catalysed by diacylglycerol kinase (ATP): 133887954, 133895822, 133899401, 133904891, 133905021, 133906180, 133906354, 133912717, 133915927, 133919957, 133921050, 133922083, 133925065.
  Phosphatidylcholine => Choline phosphate + 1,2-Diacyl-sn-glycerol. Phosphatidylcholine + H2O <=> 1,2-Diacyl-sn-glycerol + Choline phosphate (R01312, EC 3.1.4.3). Catalysed by phospholipase C: 133894801, 133900830, 133909621, 133913690, 133913803, 133915097, 133928947.
  Phosphatidylcholine => 1-Acyl-sn-glycero-3-phosphocholine. Phosphatidylcholine + H2O <=> 1-Acyl-sn-glycero-3-phosphocholine + Fatty acid (R01315, EC 3.1.1.4). Catalysed by secretory phospholipase A2: 133915625; TAG lipase / steryl ester hydrolase / phospholipase A2 / LPA acyltransferase: 133908800, 133915178.
  1-Acyl-sn-glycero-3-phosphocholine => Phosphatidylcholine. Acyl-CoA + 1-Acyl-sn-glycero-3-phosphocholine <=> CoA + Phosphatidylcholine (R01318, EC 2.3.1.23). Catalysed by lysophosphatidylcholine acyltransferase / lyso-PAF acetyltransferase: 133884325, 133911002, 133927379, 133928745, 133931290; lysophospholipid acyltransferase: 133919503, 133921551.
  Phosphatidylcholine => 2-Acyl-sn-glycero-3-phosphocholine. Phosphatidylcholine + H2O <=> 2-Acyl-sn-glycero-3-phosphocholine + Fatty acid (R01316, EC 3.1.1.32). Catalysed by phospholipase A1: 133887256, 133906804; phospholipase A1: 133887905, 133901561.
  sn-Glycero-3-phosphocholine => sn-Glycerol 3-phosphate + Choline. sn-Glycero-3-phosphocholine + H2O <=> Choline + sn-Glycerol 3-phosphate (R01030, EC 3.1.4.46). Catalysed by glycerophosphoryl diester phosphodiesterase: 133890663, 133906888, 133912854; glycerophosphodiester phosphodiesterase: 133899628, 133918990, 133922090.
  sn-Glycerol 3-phosphate <=> Glycerone phosphate. sn-Glycerol 3-phosphate + NAD+ <=> Glycerone phosphate + NADH + H+ (R00842, EC 1.1.1.8). Catalysed by glycerol-3-phosphate dehydrogenase (NAD+): 133884604, 133893234, 133908935, 133909573, 133909691, 133922586, 133928683, 133929144, 133929531.
  1-Acyl-sn-glycerol 3-phosphate => Phosphatidate. Phosphatidate + CoA <=> 1-Acyl-sn-glycerol 3-phosphate + Acyl-CoA (R02241, EC 2.3.1.51). Catalysed by 1-acyl-sn-glycerol-3-phosphate acyltransferase: 133907685; lysocardiolipin and lysophospholipid acyltransferase: 133885600, 133908887, 133922054, 133929171; lysophospholipid acyltransferase: 133919503, 133921551; lysophosphatidic acid acyltransferase / lysophosphatidylinositol acyltransferase: 133886247, 133900026, 133906394; TAG lipase / steryl ester hydrolase / phospholipase A2 / LPA acyltransferase: 133908800, 133915178.
  sn-Glycerol 3-phosphate <=> Glycerone phosphate. sn-Glycerol 3-phosphate + FAD <=> Glycerone phosphate + FADH2 (R00848, EC 1.1.5.3). Catalysed by glycerol-3-phosphate dehydrogenase: 133923953.
  sn-Glycerol 3-phosphate => 1-Acyl-sn-glycerol 3-phosphate. sn-Glycerol 3-phosphate + Acyl-CoA <=> 1-Acyl-sn-glycerol 3-phosphate + CoA (R00851, EC 2.3.1.15). Catalysed by glycerol-3-phosphate O-acyltransferase: 133902997; glycerol-3-phosphate O-acyltransferase 3/4: 133890324, 133893452; glycerol-3-phosphate acyltransferase: 133883900, 133885256, 133886095, 133895719, 133898388, 133899888, 133900138, 133905012, 133906633, 133907986, 133908307, 133909023, 133909186, 133911295, 133916380, 133918209, 133920734, 133924773, 133929012, 133929818.
  CDP-glycerol => sn-Glycerol 3-phosphate. CDP-glycerol + H2O <=> CMP + sn-Glycerol 3-phosphate (R00855, EC 3.6.1.16). Catalysed by manganese-dependent ADP-ribose/CDP-alcohol diphosphatase: 133897158, 133899784.
  Acyl-CoA + sn-Glycerol 3-phosphate => 2-Acyl-sn-glycerol 3-phosphate. sn-Glycerol 3-phosphate + Acyl-CoA <=> 2-Acyl-sn-glycerol 3-phosphate + CoA (R06872, EC 2.3.1.198). Catalysed by glycerol-3-phosphate acyltransferase: 133883900, 133885256, 133886095, 133895719, 133898388, 133899888, 133900138, 133905012, 133906633, 133907986, 133908307, 133909023, 133909186, 133911295, 133916380, 133918209, 133920734, 133924773, 133929012, 133929818.
  Phosphatidylserine => 2-Acyl-sn-glycero-3-phosphoserine. Phosphatidylserine + H2O <=> 2-Acyl-sn-glycero-3-phosphoserine + Fatty acid (R04034, EC 3.1.1.32). Catalysed by phospholipase A1: 133887256, 133906804; phospholipase A1: 133887905, 133901561.
  2-Acyl-sn-glycero-3-phosphocholine => sn-Glycero-3-phosphocholine. 2-Acyl-sn-glycero-3-phosphocholine + H2O <=> sn-Glycero-3-phosphocholine + Fatty acid (R02747, EC 3.1.1.5). Catalysed by lysophospholipase II: 133889737, 133892134, 133897499, 133926091, 133929927.
  Phosphatidylethanolamine => Phosphatidate. Phosphatidylethanolamine + H2O <=> Ethanolamine + Phosphatidate (R02051, EC 3.1.4.4). Catalysed by phospholipase D1/2: 133884897, 133885129, 133890066, 133896565, 133897351, 133900424, 133901314, 133901915, 133903045, 133907867, 133914910, 133915041, 133915990, 133916942, 133918243, 133926986; phospholipase D3/4: 133883392.
  Phosphatidylethanolamine => Ethanolamine phosphate + 1,2-Diacyl-sn-glycerol. Phosphatidylethanolamine + H2O <=> 1,2-Diacyl-sn-glycerol + Ethanolamine phosphate (R02052, EC 3.1.4.3). Catalysed by phospholipase C: 133894801, 133900830, 133909621, 133913690, 133913803, 133915097, 133928947.
  Ethanolamine phosphate => N-Methylethanolamine phosphate. S-Adenosyl-L-methionine + Ethanolamine phosphate <=> S-Adenosyl-L-homocysteine + N-Methylethanolamine phosphate (R02037, EC 2.1.1.103). Catalysed by phosphoethanolamine N-methyltransferase: 133885194, 133908539, 133918589, 133929344.
  N-Methylethanolamine phosphate => Phosphodimethylethanolamine. S-Adenosyl-L-methionine + N-Methylethanolamine phosphate <=> S-Adenosyl-L-homocysteine + Phosphodimethylethanolamine (R06868, EC 2.1.1.103). Catalysed by phosphoethanolamine N-methyltransferase: 133885194, 133908539, 133918589, 133929344.
  Phosphodimethylethanolamine => Choline phosphate. S-Adenosyl-L-methionine + Phosphodimethylethanolamine <=> S-Adenosyl-L-homocysteine + Choline phosphate (R06869, EC 2.1.1.103). Catalysed by phosphoethanolamine N-methyltransferase: 133885194, 133908539, 133918589, 133929344.
  Ethanolamine phosphate => Ethanolamine. Ethanolamine phosphate + H2O <=> Ethanolamine + Orthophosphate (R06870, EC 3.1.3.75). Catalysed by phosphoethanolamine/phosphocholine phosphatase: 133908621, 133919541.
  Phosphatidylethanolamine => 1-Acyl-sn-glycero-3-phosphoethanolamine. Phosphatidylethanolamine + H2O <=> 1-Acyl-sn-glycero-3-phosphoethanolamine + Fatty acid (R02053, EC 3.1.1.4). Catalysed by secretory phospholipase A2: 133915625; TAG lipase / steryl ester hydrolase / phospholipase A2 / LPA acyltransferase: 133908800, 133915178.
  sn-Glycero-3-phosphoethanolamine => Ethanolamine + sn-Glycerol 3-phosphate. sn-Glycero-3-phosphoethanolamine + H2O <=> Ethanolamine + sn-Glycerol 3-phosphate (R01470, EC 3.1.4.46). Catalysed by glycerophosphoryl diester phosphodiesterase: 133890663, 133906888, 133912854; glycerophosphodiester phosphodiesterase: 133899628, 133918990, 133922090.
  1-Acyl-sn-glycero-3-phosphoethanolamine => Phosphatidylethanolamine. Phosphatidylethanolamine + CoA <=> 1-Acyl-sn-glycero-3-phosphoethanolamine + Acyl-CoA (R04480, EC 2.3.1.23). Catalysed by lysophospholipid acyltransferase: 133919503, 133921551.
  Phosphatidylethanolamine => 2-Acyl-sn-glycero-3-phosphoethanolamine. Phosphatidylethanolamine + H2O <=> 2-Acyl-sn-glycero-3-phosphoethanolamine + Fatty acid (R02054, EC 3.1.1.32). Catalysed by phospholipase A1: 133887256, 133906804; phospholipase A1: 133887905, 133901561.
  2-Acyl-sn-glycero-3-phosphoethanolamine => sn-Glycero-3-phosphoethanolamine. 2-Acyl-sn-glycero-3-phosphoethanolamine + H2O <=> Fatty acid + sn-Glycero-3-phosphoethanolamine (R03417, EC 3.1.1.5). Catalysed by lysophospholipase II: 133889737, 133892134, 133897499, 133926091, 133929927.
  Phosphatidylethanolamine => Phosphatidylserine. Phosphatidylethanolamine + L-Serine <=> Phosphatidylserine + Ethanolamine (R07376, EC 2.7.8.29). Catalysed by phosphatidylserine synthase 2: 133885239, 133895449, 133905317, 133929372.
  CDP-diacylglycerol => Phosphatidylglycerophosphate. CDP-diacylglycerol + sn-Glycerol 3-phosphate <=> CMP + Phosphatidylglycerophosphate (R01801, EC 2.7.8.5). Catalysed by CDP-diacylglycerol---glycerol-3-phosphate 3-phosphatidyltransferase: 133912223, 133916363.
  Phosphatidylglycerophosphate => Phosphatidylglycerol. Phosphatidylglycerophosphate + H2O <=> Phosphatidylglycerol + Orthophosphate (R02029, EC 3.1.3.27). Catalysed by phosphatidylglycerophosphatase: 133908919, 133922373.
  Phosphatidylglycerol => 1,2-Diacyl-sn-glycerol + 1,2-Diacyl-sn-glycerol. Phosphatidylglycerol + H2O <=> 1,2-Diacyl-sn-glycerol + sn-Glycerol 3-phosphate (R02027, EC 3.1.4.3). Catalysed by phospholipase C: 133894801, 133900830, 133909621, 133913690, 133913803, 133915097, 133928947.
  CDP-diacylglycerol + Phosphatidylglycerol => Cardiolipin. Phosphatidylglycerol + CDP-diacylglycerol <=> Cardiolipin + CMP (R02030, EC 2.7.8.41). Catalysed by cardiolipin synthase (CMP-forming): 133922279.
  Monolysocardiolipin => Cardiolipin. Acyl-CoA + Monolysocardiolipin <=> CoA + Cardiolipin (R09037, EC 2.3.1.-). Catalysed by lysocardiolipin and lysophospholipid acyltransferase: 133885600, 133908887, 133922054, 133929171.
  CDP-diacylglycerol => 1-Phosphatidyl-D-myo-inositol. CDP-diacylglycerol + myo-Inositol <=> CMP + 1-Phosphatidyl-D-myo-inositol (R01802, EC 2.7.8.11). Catalysed by CDP-diacylglycerol--inositol 3-phosphatidyltransferase: 133888996, 133924115.
  1-Acylglycerophosphoinositol => 1-Phosphatidyl-D-myo-inositol. Acyl-CoA + 1-Acylglycerophosphoinositol <=> CoA + 1-Phosphatidyl-D-myo-inositol (R09034, EC 2.3.1.-). Catalysed by lysocardiolipin and lysophospholipid acyltransferase: 133885600, 133908887, 133922054, 133929171; lysophospholipid acyltransferase: 133919503, 133921551; lysophosphatidic acid acyltransferase / lysophosphatidylinositol acyltransferase: 133886247, 133900026, 133906394.
  1-Acyl-sn-glycero-3-phosphoserine => Phosphatidylserine. Acyl-CoA + 1-Acyl-sn-glycero-3-phosphoserine <=> CoA + Phosphatidylserine (R09035, EC 2.3.1.-). Catalysed by lysophospholipid acyltransferase: 133919503, 133921551.
  1-Acyl-sn-glycero-3-phosphoglycerol => Phosphatidylglycerol. Acyl-CoA + 1-Acyl-sn-glycero-3-phosphoglycerol <=> CoA + Phosphatidylglycerol (R09036, EC 2.3.1.-). Catalysed by lysophosphatidylcholine acyltransferase / lyso-PAF acetyltransferase: 133884325, 133911002, 133927379, 133928745, 133931290; lysocardiolipin and lysophospholipid acyltransferase: 133885600, 133908887, 133922054, 133929171; lysophospholipid acyltransferase: 133919503, 133921551.

## Modules complete in this genome
  Phosphatidylethanolamine (PE) biosynthesis, ethanolamine => PE (M00092)
